L-histidine biosynthesis in Caballeronia calidae

Class: Amino-acid biosynthesis. Proteins placed by automatic annotation (unreviewed entries).

Sub-pathway: L-histidine from 5-phospho-alpha-D-ribose 1-diphosphate
Step 1 of 9: ATP phosphoribosyltransferase (EC 2.4.2.17). Genes: hisG (AWB78_05230, A0A158DIL2)
  1-(5-phospho-beta-D-ribosyl)-ATP + diphosphate = 5-phospho-alpha-D-ribose 1-diphosphate + ATP [RHEA:18473]
Step 2 of 9: phosphoribosyl-ATP diphosphatase (EC 3.6.1.31). Genes: hisE (AWB78_05239, A0A158DIF1)
  1-(5-phospho-beta-D-ribosyl)-ATP + H2O = 1-(5-phospho-beta-D-ribosyl)-5'-AMP + diphosphate + H(+) [RHEA:22828]
Step 3 of 9: phosphoribosyl-AMP cyclohydrolase (EC 3.5.4.19); phosphoribosyl-ATP diphosphatase (EC 3.6.1.31). Genes: hisI (AWB78_05238, A0A158DIL8)
  1-(5-phospho-beta-D-ribosyl)-5'-AMP + H2O = 1-(5-phospho-beta-D-ribosyl)-5-[(5-phospho-beta-D-ribosylamino)methylideneamino]imidazole-4-carboxamide [RHEA:20049]
  1-(5-phospho-beta-D-ribosyl)-ATP + H2O = 1-(5-phospho-beta-D-ribosyl)-5'-AMP + diphosphate + H(+) [RHEA:22828]
Step 4 of 9: 1-(5-phosphoribosyl)-5-[(5-phosphoribosylamino)methylideneamino]imidazole-4-carboxamide isomerase (EC 5.3.1.16). Genes: hisA (AWB78_05236, A0A158DJ29)
  1-(5-phospho-beta-D-ribosyl)-5-[(5-phospho-beta-D-ribosylamino)methylideneamino]imidazole-4-carboxamide = 5-[(5-phospho-1-deoxy-D-ribulos-1-ylimino)methylamino]-1-(5-phospho-beta-D-ribosyl)imidazole-4-carboxamide [RHEA:15469]
Step 5 of 9: imidazole glycerol-phosphate synthase (EC 4.3.2.10). Genes: hisF (AWB78_05237, A0A158DKX5)
  5-[(5-phospho-1-deoxy-D-ribulos-1-ylimino)methylamino]-1-(5-phospho-beta-D-ribosyl)imidazole-4-carboxamide + L-glutamine = D-erythro-1-(imidazol-4-yl)glycerol 3-phosphate + 5-amino-1-(5-phospho-beta-D-ribosyl)imidazole-4-carboxamide + L-glutamate + H(+) [RHEA:24793]
Step 5 of 9: imidazole glycerol-phosphate synthase (EC 4.3.2.10); glutaminase (EC 3.5.1.2). Genes: hisH (AWB78_05235, A0A158DIE1)
  5-[(5-phospho-1-deoxy-D-ribulos-1-ylimino)methylamino]-1-(5-phospho-beta-D-ribosyl)imidazole-4-carboxamide + L-glutamine = D-erythro-1-(imidazol-4-yl)glycerol 3-phosphate + 5-amino-1-(5-phospho-beta-D-ribosyl)imidazole-4-carboxamide + L-glutamate + H(+) [RHEA:24793]
  L-glutamine + H2O = L-glutamate + NH4(+) [RHEA:15889]
Step 6 of 9: imidazoleglycerol-phosphate dehydratase (EC 4.2.1.19). Genes: hisB (AWB78_05233, A0A158DID0)
  D-erythro-1-(imidazol-4-yl)glycerol 3-phosphate = 3-(imidazol-4-yl)-2-oxopropyl phosphate + H2O [RHEA:11040]
Step 7 of 9: histidinol-phosphate transaminase (EC 2.6.1.9). Genes: hisC (AWB78_03594, A0A158C8R0), hisC (AWB78_05232, A0A158DIU8)
  L-histidinol phosphate + 2-oxoglutarate = 3-(imidazol-4-yl)-2-oxopropyl phosphate + L-glutamate [RHEA:23744]
Step 9 of 9: histidinol dehydrogenase (EC 1.1.1.23). Genes: hisD (AWB78_05231, A0A158DIT9)
  L-histidinol + 2 NAD(+) + H2O = L-histidine + 2 NADH + 3 H(+) [RHEA:20641]

Not placed at a step:
Other members. Genes: hisZ (AWB78_03071, A0A158BTJ4)
